Dopamine biosynthesis in Cinclus mexicanus

Class: Catecholamine biosynthesis. Proteins placed by automatic annotation (unreviewed entries).

Other members. Genes: Th_1 (CINMEX_R01672, A0A7L2JVB9)
